Glycosylphosphatidylinositol-anchor biosynthesis in Fusarium graminearum PH-1

Class: Glycolipid biosynthesis. Proteins placed by automatic annotation (unreviewed entries).

Other members. Genes: FGRAMPH1_01T02415 (I1RBN0), FGRAMPH1_01T18281 (I1RNK8), FGRAMPH1_01T25055 (I1RTM9), FGRAMPH1_01T26623 (I1RZ17), FGRAMPH1_01T20593 (I1S252), FGRAMPH1_01T10251 (A0A098DD87), FGRAMPH1_01T06021 (A0A0E0RU90), FGRAMPH1_01T01749 (A0A1C3YHP5), FGRAMPH1_01T14479 (A0A1C3YN83)
